MapMan bin: Cytoskeleton organisation > microtubular network > microtubule dynamics > microtubule-stabilizing factor (WDL)
Species: Carica papaya
Database: MapMan bin assignment (PLAZA 5.0)
Identifier: 20.1.5.2
Parent bin: Cytoskeleton organisation > microtubular network > microtubule dynamics

Genes assigned to this bin (6):
Cpa.g.sc130.49, Cpa.g.sc222.23, Cpa.g.sc58.50, Cpa.g.sc65.136, Cpa.g.sc736.4, Cpa.g.sc750.3
